Type V secretion system in Flammeovirga MY04

Genome GCF_001682195.2 (Bacteroidota); 1 of 4 orthologous groups present.

- TamB, Autotransporter translocation and assembly protein TamB (COG2911): MY04_RS05660 (WP_066207520.1, 1753 aa), MY04_RS09810 (WP_066209119.1, 1522 aa)
Not found in this genome: FhaC (COG2831), Hia (COG5295), EstA (COG5571)
